Fatty acid metabolism in Trypanosoma equiperdum

Class: Lipid metabolism. Proteins placed by automatic annotation (unreviewed entries).

Other members. Genes: TEOVI_000829200 (A0A1G4I6L7)
